Organism: Amborella trichopoda
Source: PlantRegMap
Method: promoter scan with the factor's binding motif, no further support

Genes with the motif in their promoter (185):
evm_27.TU.AmTr_v1.0_scaffold00034.115, evm_27.TU.AmTr_v1.0_scaffold00069.33, evm_27.TU.AmTr_v1.0_scaffold00062.176, evm_27.TU.AmTr_v1.0_scaffold00144.19, evm_27.TU.AmTr_v1.0_scaffold00086.41, evm_27.TU.AmTr_v1.0_scaffold00066.93, evm_27.TU.AmTr_v1.0_scaffold00058.215, evm_27.TU.AmTr_v1.0_scaffold00114.53, evm_27.TU.AmTr_v1.0_scaffold00081.20, evm_27.TU.AmTr_v1.0_scaffold00019.251, evm_27.TU.AmTr_v1.0_scaffold00003.223, evm_27.TU.AmTr_v1.0_scaffold00019.157, evm_27.TU.AmTr_v1.0_scaffold00056.170, evm_27.TU.AmTr_v1.0_scaffold00022.77, evm_27.TU.AmTr_v1.0_scaffold00020.117, evm_27.TU.AmTr_v1.0_scaffold00005.186, evm_27.TU.AmTr_v1.0_scaffold00085.92, evm_27.TU.AmTr_v1.0_scaffold00017.264, evm_27.TU.AmTr_v1.0_scaffold00034.92, evm_27.TU.AmTr_v1.0_scaffold00021.106, evm_27.TU.AmTr_v1.0_scaffold00027.132, evm_27.TU.AmTr_v1.0_scaffold00016.319, evm_27.TU.AmTr_v1.0_scaffold00135.2, evm_27.TU.AmTr_v1.0_scaffold00004.37, evm_27.TU.AmTr_v1.0_scaffold00087.29,
evm_27.TU.AmTr_v1.0_scaffold00011.40, evm_27.TU.AmTr_v1.0_scaffold00106.65, evm_27.TU.AmTr_v1.0_scaffold00117.28, evm_27.TU.AmTr_v1.0_scaffold00086.84, evm_27.TU.AmTr_v1.0_scaffold00022.300, evm_27.TU.AmTr_v1.0_scaffold00114.9, evm_27.TU.AmTr_v1.0_scaffold00040.162, evm_27.TU.AmTr_v1.0_scaffold00021.83, evm_27.TU.AmTr_v1.0_scaffold00058.227, evm_27.TU.AmTr_v1.0_scaffold00025.349, evm_27.TU.AmTr_v1.0_scaffold00007.152, evm_27.TU.AmTr_v1.0_scaffold00116.46, evm_27.TU.AmTr_v1.0_scaffold00012.218, evm_27.TU.AmTr_v1.0_scaffold00117.50, evm_27.TU.AmTr_v1.0_scaffold00061.242, evm_27.TU.AmTr_v1.0_scaffold00001.542, evm_27.TU.AmTr_v1.0_scaffold00055.154, evm_27.TU.AmTr_v1.0_scaffold00019.22, evm_27.TU.AmTr_v1.0_scaffold00011.2, evm_27.TU.AmTr_v1.0_scaffold00030.41, evm_27.TU.AmTr_v1.0_scaffold00151.14, evm_27.TU.AmTr_v1.0_scaffold00029.164, evm_27.TU.AmTr_v1.0_scaffold00105.67, evm_27.TU.AmTr_v1.0_scaffold00013.243, evm_27.TU.AmTr_v1.0_scaffold00089.51,
evm_27.TU.AmTr_v1.0_scaffold00084.50, evm_27.TU.AmTr_v1.0_scaffold00019.331, evm_27.TU.AmTr_v1.0_scaffold00176.11, evm_27.TU.AmTr_v1.0_scaffold00118.25, evm_27.TU.AmTr_v1.0_scaffold00001.174, evm_27.TU.AmTr_v1.0_scaffold00068.175, evm_27.TU.AmTr_v1.0_scaffold00039.101, evm_27.TU.AmTr_v1.0_scaffold00066.81, evm_27.TU.AmTr_v1.0_scaffold00086.71, evm_27.TU.AmTr_v1.0_scaffold04508.1, evm_27.TU.AmTr_v1.0_scaffold00090.111, evm_27.TU.AmTr_v1.0_scaffold00047.97, evm_27.TU.AmTr_v1.0_scaffold00105.10, evm_27.TU.AmTr_v1.0_scaffold00030.99, evm_27.TU.AmTr_v1.0_scaffold00057.17, evm_27.TU.AmTr_v1.0_scaffold00012.4, evm_27.TU.AmTr_v1.0_scaffold00033.151, evm_27.TU.AmTr_v1.0_scaffold00029.286, evm_27.TU.AmTr_v1.0_scaffold00060.158, evm_27.TU.AmTr_v1.0_scaffold00032.71, evm_27.TU.AmTr_v1.0_scaffold00095.50, evm_27.TU.AmTr_v1.0_scaffold00041.158, evm_27.TU.AmTr_v1.0_scaffold00046.47, evm_27.TU.AmTr_v1.0_scaffold00007.210, evm_27.TU.AmTr_v1.0_scaffold00137.12,
evm_27.TU.AmTr_v1.0_scaffold00018.46, evm_27.TU.AmTr_v1.0_scaffold00071.101, evm_27.TU.AmTr_v1.0_scaffold00052.105, evm_27.TU.AmTr_v1.0_scaffold00024.214, evm_27.TU.AmTr_v1.0_scaffold00049.53, evm_27.TU.AmTr_v1.0_scaffold00001.329, evm_27.TU.AmTr_v1.0_scaffold00037.6, evm_27.TU.AmTr_v1.0_scaffold00059.12, evm_27.TU.AmTr_v1.0_scaffold00099.70, evm_27.TU.AmTr_v1.0_scaffold00074.120, evm_27.TU.AmTr_v1.0_scaffold00029.165, evm_27.TU.AmTr_v1.0_scaffold00041.271, evm_27.TU.AmTr_v1.0_scaffold00002.173, evm_27.TU.AmTr_v1.0_scaffold00030.172, evm_27.TU.AmTr_v1.0_scaffold00074.113, evm_27.TU.AmTr_v1.0_scaffold00004.143, evm_27.TU.AmTr_v1.0_scaffold00044.156, evm_27.TU.AmTr_v1.0_scaffold00012.223, evm_27.TU.AmTr_v1.0_scaffold00062.143, evm_27.TU.AmTr_v1.0_scaffold00202.16, evm_27.TU.AmTr_v1.0_scaffold00142.53, evm_27.TU.AmTr_v1.0_scaffold00016.375, evm_27.TU.AmTr_v1.0_scaffold00130.8, evm_27.TU.AmTr_v1.0_scaffold00007.149, evm_27.TU.AmTr_v1.0_scaffold00011.79,
evm_27.TU.AmTr_v1.0_scaffold00064.83, evm_27.TU.AmTr_v1.0_scaffold00030.18, evm_27.TU.AmTr_v1.0_scaffold00156.37, evm_27.TU.AmTr_v1.0_scaffold00024.236, evm_27.TU.AmTr_v1.0_scaffold00062.79, evm_27.TU.AmTr_v1.0_scaffold00007.64, evm_27.TU.AmTr_v1.0_scaffold00007.247, evm_27.TU.AmTr_v1.0_scaffold00001.524, evm_27.TU.AmTr_v1.0_scaffold00009.217, evm_27.TU.AmTr_v1.0_scaffold00339.2, evm_27.TU.AmTr_v1.0_scaffold00001.33, evm_27.TU.AmTr_v1.0_scaffold00190.9, evm_27.TU.AmTr_v1.0_scaffold00023.14, evm_27.TU.AmTr_v1.0_scaffold00002.49, evm_27.TU.AmTr_v1.0_scaffold00020.112, evm_27.TU.AmTr_v1.0_scaffold00088.43, evm_27.TU.AmTr_v1.0_scaffold00057.13, evm_27.TU.AmTr_v1.0_scaffold00107.43, evm_27.TU.AmTr_v1.0_scaffold00066.147, evm_27.TU.AmTr_v1.0_scaffold00048.67, evm_27.TU.AmTr_v1.0_scaffold00019.156, evm_27.TU.AmTr_v1.0_scaffold00057.227, evm_27.TU.AmTr_v1.0_scaffold00032.139, evm_27.TU.AmTr_v1.0_scaffold00589.2, evm_27.TU.AmTr_v1.0_scaffold00106.69,
evm_27.TU.AmTr_v1.0_scaffold00017.22, evm_27.TU.AmTr_v1.0_scaffold00089.16, evm_27.TU.AmTr_v1.0_scaffold00061.254, evm_27.TU.AmTr_v1.0_scaffold00096.106, evm_27.TU.AmTr_v1.0_scaffold00018.106, evm_27.TU.AmTr_v1.0_scaffold00007.295, evm_27.TU.AmTr_v1.0_scaffold00114.60, evm_27.TU.AmTr_v1.0_scaffold00147.47, evm_27.TU.AmTr_v1.0_scaffold00057.124, evm_27.TU.AmTr_v1.0_scaffold00077.190, evm_27.TU.AmTr_v1.0_scaffold00162.35, evm_27.TU.AmTr_v1.0_scaffold00070.91, evm_27.TU.AmTr_v1.0_scaffold00064.19, evm_27.TU.AmTr_v1.0_scaffold00913.2, evm_27.TU.AmTr_v1.0_scaffold00059.145, evm_27.TU.AmTr_v1.0_scaffold00047.81, evm_27.TU.AmTr_v1.0_scaffold00109.128, evm_27.TU.AmTr_v1.0_scaffold00005.44, evm_27.TU.AmTr_v1.0_scaffold00060.77, evm_27.TU.AmTr_v1.0_scaffold00020.119, evm_27.TU.AmTr_v1.0_scaffold00044.224, evm_27.TU.AmTr_v1.0_scaffold00045.244, evm_27.TU.AmTr_v1.0_scaffold00037.107, evm_27.TU.AmTr_v1.0_scaffold00061.95, evm_27.TU.AmTr_v1.0_scaffold00003.358,
evm_27.TU.AmTr_v1.0_scaffold00018.123, evm_27.TU.AmTr_v1.0_scaffold00010.152, evm_27.TU.AmTr_v1.0_scaffold00110.15, evm_27.TU.AmTr_v1.0_scaffold00018.26, evm_27.TU.AmTr_v1.0_scaffold00019.386, evm_27.TU.AmTr_v1.0_scaffold00005.16, evm_27.TU.AmTr_v1.0_scaffold00038.12, evm_27.TU.AmTr_v1.0_scaffold00141.37, evm_27.TU.AmTr_v1.0_scaffold00043.13, evm_27.TU.AmTr_v1.0_scaffold00034.21, evm_27.TU.AmTr_v1.0_scaffold00169.30, evm_27.TU.AmTr_v1.0_scaffold00063.33, evm_27.TU.AmTr_v1.0_scaffold00080.54, evm_27.TU.AmTr_v1.0_scaffold00050.33, evm_27.TU.AmTr_v1.0_scaffold00028.107, evm_27.TU.AmTr_v1.0_scaffold00068.124, evm_27.TU.AmTr_v1.0_scaffold00110.9, evm_27.TU.AmTr_v1.0_scaffold00081.21, evm_27.TU.AmTr_v1.0_scaffold00050.69, evm_27.TU.AmTr_v1.0_scaffold00090.109, evm_27.TU.AmTr_v1.0_scaffold00061.167, evm_27.TU.AmTr_v1.0_scaffold00116.28, evm_27.TU.AmTr_v1.0_scaffold00342.2, evm_27.TU.AmTr_v1.0_scaffold00133.43, evm_27.TU.AmTr_v1.0_scaffold00009.149,
evm_27.TU.AmTr_v1.0_scaffold00016.101, evm_27.TU.AmTr_v1.0_scaffold00012.126, evm_27.TU.AmTr_v1.0_scaffold00139.18, evm_27.TU.AmTr_v1.0_scaffold00039.58, evm_27.TU.AmTr_v1.0_scaffold00072.103, evm_27.TU.AmTr_v1.0_scaffold00006.66, evm_27.TU.AmTr_v1.0_scaffold00183.14, evm_27.TU.AmTr_v1.0_scaffold00067.73, evm_27.TU.AmTr_v1.0_scaffold00038.180, evm_27.TU.AmTr_v1.0_scaffold00007.256

Regulon: evm_27.TU.AmTr_v1.0_scaffold00019.399 targets
